# Protein homeostasis > proteolysis > serine-type peptidase activities > S1-class protease (Deg)

Organism: Magnolia biondii
Source: MapMan bin assignment (PLAZA 5.0)

Genes assigned to this bin (14):
- MBI02_g19359_MAGBIO
- MBI02_g19360_MAGBIO
- MBI02_g24293_MAGBIO
- MBI02_g33229_MAGBIO
- MBI02_g35619_MAGBIO
- MBI02_g35620_MAGBIO
- MBI02_g35622_MAGBIO
- MBI02_g43974_MAGBIO
- MBI02_g46874_MAGBIO
- MBI05_g22327_MAGBIO
- MBI05_g37763_MAGBIO
- MBI07_g30867_MAGBIO
- MBI10_g16328_MAGBIO
- MBI16_g14303_MAGBIO

Identifier: 19.4.2.3
Parent bin: Protein homeostasis > proteolysis > serine-type peptidase activities
